RNA processing > RNA 3'-end processing > mRNA polyadenylation > Cleavage Factor II (CF-IIm) complex
Eragrostis curvula, MapMan bin assignment (PLAZA 5.0)

Identifier: 16.3.1.5
Parent bin: RNA processing > RNA 3'-end processing > mRNA polyadenylation
Child terms with annotated genes: RNA processing > RNA 3'-end processing > mRNA polyadenylation > Cleavage Factor II (CF-IIm) complex > component Clp1 (1); RNA processing > RNA 3'-end processing > mRNA polyadenylation > Cleavage Factor II (CF-IIm) complex > component Pcf11 (3)

RNA processing > RNA 3'-end processing > mRNA polyadenylation > Cleavage Factor II (CF-IIm) complex > component Clp1 (1):
EJB05_24862

RNA processing > RNA 3'-end processing > mRNA polyadenylation > Cleavage Factor II (CF-IIm) complex > component Pcf11 (3):
EJB05_09562, EJB05_44101, EJB05_44142
